L-alanine degradation via dehydrogenase pathway in Mycolicibacterium celeriflavum

Class: Amino-acid degradation. Proteins placed by automatic annotation (unreviewed entries).

Sub-pathway: NH(3) and pyruvate from L-alanine
Step 1 of 1: alanine dehydrogenase (EC 1.4.1.1). Genes: ald (MCEL_14170, A0A1X0C4M6)
  L-alanine + NAD(+) + H2O = pyruvate + NH4(+) + NADH + H(+) [RHEA:18405]
